Regulon: Sevir.2G366900 targets
Species: Setaria viridis
Database: PlantRegMap
Method: promoter motif matches that lie in conserved elements or pass the FunTFBS conservation filter

Targets with a functional binding site (FunTFBS) (18):
Sevir.5G106700, Sevir.5G418400, Sevir.1G213700, Sevir.1G068700, Sevir.7G134300, Sevir.8G152400, Sevir.3G149500, Sevir.2G448900, Sevir.2G401100, Sevir.9G132600, Sevir.9G472800, Sevir.1G286200, Sevir.9G087000, Sevir.4G031800, Sevir.9G351200, Sevir.9G361900, Sevir.8G007600, Sevir.2G196300

Targets with a motif in a conserved element (115):
Sevir.3G317200, Sevir.5G128000, Sevir.2G175400, Sevir.3G326500, Sevir.1G062700, Sevir.1G244300, Sevir.1G355000, Sevir.5G467700, Sevir.7G260600, Sevir.5G097400, Sevir.9G572200, Sevir.1G329900, Sevir.9G298300, Sevir.9G464300, Sevir.5G048400, Sevir.5G413900, Sevir.4G137000, Sevir.9G084200, Sevir.3G262700, Sevir.5G268700, Sevir.4G294800, Sevir.3G169100, Sevir.5G248900, Sevir.1G201400, Sevir.2G420900,
Sevir.1G086200, Sevir.5G391700, Sevir.3G242900, Sevir.6G256500, Sevir.7G121500, Sevir.5G473600, Sevir.6G230000, Sevir.3G402800, Sevir.1G331600, Sevir.3G232400, Sevir.9G200000, Sevir.4G026500, Sevir.3G425000, Sevir.3G223200, Sevir.1G043000, Sevir.5G315500, Sevir.4G068600, Sevir.2G026700, Sevir.3G223000, Sevir.1G342000, Sevir.9G312900, Sevir.7G048900, Sevir.1G324800, Sevir.9G120800, Sevir.5G324400,
Sevir.5G345200, Sevir.4G056900, Sevir.5G035900, Sevir.1G060100, Sevir.2G391700, Sevir.3G021200, Sevir.4G057400, Sevir.2G384600, Sevir.4G263900, Sevir.9G340500, Sevir.7G083300, Sevir.9G297700, Sevir.1G035600, Sevir.5G034900, Sevir.2G380000, Sevir.6G170900, Sevir.3G280100, Sevir.9G485300, Sevir.7G282900, Sevir.3G365600, Sevir.9G120700, Sevir.5G056000, Sevir.5G054100, Sevir.8G025000, Sevir.9G437500,
Sevir.1G226100, Sevir.6G096100, Sevir.7G288800, Sevir.4G220600, Sevir.7G223900, Sevir.7G146600, Sevir.9G081600, Sevir.8G098400, Sevir.9G050400, Sevir.9G123500, Sevir.8G131300, Sevir.1G164200, Sevir.5G377500, Sevir.1G301000, Sevir.7G235400, Sevir.5G430400, Sevir.7G198300, Sevir.3G140600, Sevir.9G542500, Sevir.5G442200, Sevir.9G135500, Sevir.1G157900, Sevir.7G324500, Sevir.1G377000, Sevir.3G005200,
Sevir.9G565800, Sevir.5G242300, Sevir.5G214300, Sevir.3G289600, Sevir.9G017400, Sevir.6G212000, Sevir.5G251600, Sevir.7G170200, Sevir.5G201900, Sevir.3G347000, Sevir.1G166600, Sevir.7G285900, Sevir.4G217000, Sevir.5G298100, Sevir.5G247600
